Glycerophospholipid metabolism - Acinetobacter sp. BHS4
KEGG pathway acie00564
Organism: Acinetobacter sp. BHS4 (Prokaryotes > Bacteria > other Gammaproteobacteria > Acinetobacter)
Derived from the reference map by orthology, which does not show that the pathway is active here.
Class: Metabolism > Lipid metabolism

Phosphatidylethanolamine (PE) biosynthesis, PA => PS => PE (module M00093, complete in this genome):
(1) Phosphatidate => CDP-diacylglycerol. CTP + Phosphatidate <=> Diphosphate + CDP-diacylglycerol (R01799, EC 2.7.7.41). Catalysed by phosphatidate cytidylyltransferase: KIP84_07500.
(2) CDP-diacylglycerol => Phosphatidylserine. CDP-diacylglycerol + L-Serine <=> CMP + Phosphatidylserine (R01800, EC 2.7.8.8). Catalysed by CDP-diacylglycerol---serine O-phosphatidyltransferase: pssA (KIP84_02520).
(3) Phosphatidylserine => Phosphatidylethanolamine. Phosphatidylserine <=> Phosphatidylethanolamine + CO2 (R02055, EC 4.1.1.65). Catalysed by phosphatidylserine decarboxylase: psd (KIP84_00510).

Further reactions:
  1,2-Diacyl-sn-glycerol => Phosphatidate. ATP + 1,2-Diacyl-sn-glycerol <=> ADP + Phosphatidate (R02240, EC 2.7.1.107). Catalysed by diacylglycerol kinase (ATP): KIP84_04275.
  Phosphatidylcholine => Choline phosphate + 1,2-Diacyl-sn-glycerol. Phosphatidylcholine + H2O <=> 1,2-Diacyl-sn-glycerol + Choline phosphate (R01312, EC 3.1.4.3). Catalysed by phospholipase C: KIP84_07110, KIP84_18350.
  Phosphatidylcholine => 1-Acyl-sn-glycero-3-phosphocholine. Phosphatidylcholine + H2O <=> 1-Acyl-sn-glycero-3-phosphocholine + Fatty acid (R01315, EC 3.1.1.4). Catalysed by phospholipase A1/A2: KIP84_07795.
  Phosphatidylcholine => 2-Acyl-sn-glycero-3-phosphocholine. Phosphatidylcholine + H2O <=> 2-Acyl-sn-glycero-3-phosphocholine + Fatty acid (R01316, EC 3.1.1.32). Catalysed by phospholipase A1/A2: KIP84_07795.
  sn-Glycero-3-phosphocholine => sn-Glycerol 3-phosphate + Choline. sn-Glycero-3-phosphocholine + H2O <=> Choline + sn-Glycerol 3-phosphate (R01030, EC 3.1.4.46). Catalysed by glycerophosphoryl diester phosphodiesterase: KIP84_03035, KIP84_04285.
  sn-Glycerol 3-phosphate <=> Glycerone phosphate. sn-Glycerol 3-phosphate + NAD+ <=> Glycerone phosphate + NADH + H+ (R00842, EC 1.1.1.94). Catalysed by glycerol-3-phosphate dehydrogenase (NAD(P)+): KIP84_06000.
  sn-Glycerol 3-phosphate <=> Glycerone phosphate. sn-Glycerol 3-phosphate + NADP+ <=> Glycerone phosphate + NADPH + H+ (R00844, EC 1.1.1.94). Catalysed by glycerol-3-phosphate dehydrogenase (NAD(P)+): KIP84_06000.
  sn-Glycerol 3-phosphate <=> Glycerone phosphate. sn-Glycerol 3-phosphate + FAD <=> Glycerone phosphate + FADH2 (R00848, EC 1.1.5.3). Catalysed by glycerol-3-phosphate dehydrogenase: glpD (KIP84_04240).
  sn-Glycerol 3-phosphate => 1-Acyl-sn-glycerol 3-phosphate. sn-Glycerol 3-phosphate + Acyl-CoA <=> 1-Acyl-sn-glycerol 3-phosphate + CoA (R00851, EC 2.3.1.15). Catalysed by glycerol-3-phosphate O-acyltransferase: plsB (KIP84_02140).
  Phosphatidylserine => 2-Acyl-sn-glycero-3-phosphoserine. Phosphatidylserine + H2O <=> 2-Acyl-sn-glycero-3-phosphoserine + Fatty acid (R04034, EC 3.1.1.32). Catalysed by phospholipase A1/A2: KIP84_07795.
  Phosphatidylethanolamine => Ethanolamine phosphate + 1,2-Diacyl-sn-glycerol. Phosphatidylethanolamine + H2O <=> 1,2-Diacyl-sn-glycerol + Ethanolamine phosphate (R02052, EC 3.1.4.3). Catalysed by phospholipase C: KIP84_07110, KIP84_18350.
  Ethanolamine <=> Acetaldehyde. Ethanolamine <=> Acetaldehyde + Ammonia (R00749, EC 4.3.1.7). Catalysed by ethanolamine ammonia-lyase large subunit: KIP84_06805; ethanolamine ammonia-lyase small subunit: eutC (KIP84_06800).
  Phosphatidylethanolamine => 1-Acyl-sn-glycero-3-phosphoethanolamine. Phosphatidylethanolamine + H2O <=> 1-Acyl-sn-glycero-3-phosphoethanolamine + Fatty acid (R02053, EC 3.1.1.4). Catalysed by phospholipase A1/A2: KIP84_07795.
  sn-Glycero-3-phosphoethanolamine => Ethanolamine + sn-Glycerol 3-phosphate. sn-Glycero-3-phosphoethanolamine + H2O <=> Ethanolamine + sn-Glycerol 3-phosphate (R01470, EC 3.1.4.46). Catalysed by glycerophosphoryl diester phosphodiesterase: KIP84_03035, KIP84_04285.
  Phosphatidylethanolamine => 2-Acyl-sn-glycero-3-phosphoethanolamine. Phosphatidylethanolamine + H2O <=> 2-Acyl-sn-glycero-3-phosphoethanolamine + Fatty acid (R02054, EC 3.1.1.32). Catalysed by phospholipase A1/A2: KIP84_07795.
  CDP-diacylglycerol => Phosphatidylglycerophosphate. CDP-diacylglycerol + sn-Glycerol 3-phosphate <=> CMP + Phosphatidylglycerophosphate (R01801, EC 2.7.8.5). Catalysed by CDP-diacylglycerol---glycerol-3-phosphate 3-phosphatidyltransferase: pgsA (KIP84_17025).
  Phosphatidylglycerophosphate => Phosphatidylglycerol. Phosphatidylglycerophosphate + H2O <=> Phosphatidylglycerol + Orthophosphate (R02029, EC 3.1.3.27). Catalysed by phosphatidylglycerophosphatase A: KIP84_00450.
  Phosphatidylglycerol => 1,2-Diacyl-sn-glycerol + 1,2-Diacyl-sn-glycerol. Phosphatidylglycerol + H2O <=> 1,2-Diacyl-sn-glycerol + sn-Glycerol 3-phosphate (R02027, EC 3.1.4.3). Catalysed by phospholipase C: KIP84_07110, KIP84_18350.
  Phosphatidylglycerol => Cardiolipin. Phosphatidylglycerol + Phosphatidylethanolamine <=> Cardiolipin + Ethanolamine (R11062, EC 2.7.8.-). Catalysed by cardiolipin synthase C: KIP84_02690, KIP84_08740.

Modules complete in this genome:
  Phosphatidylethanolamine (PE) biosynthesis, PA => PS => PE (M00093)
